Hydrogen sulfide biosynthesis in Acinetobacter tianfuensis

Class: Sulfur metabolism. Proteins placed by automatic annotation (unreviewed entries).

Sub-pathway: sulfite from sulfate
Step 1 of 3: sulfate adenylyltransferase (EC 2.7.7.4). Genes: cysD (D7V32_05035, A0A3A8ECZ7), cysN (D7V32_05030, A0A3A8EVF4)
  sulfate + ATP + H(+) = adenosine 5'-phosphosulfate + diphosphate [RHEA:18133]
